Pyruvate fermentation to lactate in Gloeothece verrucosa PCC 7822

Class: Fermentation. Proteins placed by automatic annotation (unreviewed entries).

Sub-pathway: (S)-lactate from pyruvate
Step 1 of 1: L-lactate dehydrogenase (EC 1.1.1.27). Genes: ldh (Cyan7822_4413, E0UB82)
  (S)-lactate + NAD(+) = pyruvate + NADH + H(+) [RHEA:23444]
